EMBL GEMs Mycobacterium aromaticivorans JS19b1 JCM 16368: TCA cycle
Organism: Mycobacterium aromaticivorans JS19b1 JCM 16368
4 reactions and 5 genes.
The model file names no subsystems; reactions are grouped by the subsystem or pathway that their identifiers have in BiGG, VMH, KEGG or MetaCyc, so a group may be only a fragment of its pathway.

1. 2-oxoglutarate synthase (rev), EC 1.2.7.3
   2-Oxoglutarate + CoA + H+ + Oxidized ferredoxin → CO2 + Succinyl-CoA + Reduced ferredoxin  (cytosol)

2. Pyruvate carboxylase, EC 6.4.1.1
   ATP + Bicarbonate + Pyruvate → ADP + H+ + Oxaloacetate + Phosphate  (cytosol)
   Genes: WP_036338555.1 or WP_036345734.1 or WP_036345994.1

3. Pyruvate dehydrogenase (dihydrolipoamide dehydrogenase) reversible, EC 1.8.1.4
   NAD+ + Dihydrolipoamide → H+ + NADH + Lipoamide  (cytosol)
   Genes: WP_036343158.1 or WP_036344719.1

4. Oxoglutarate dehydrogenase (lipoamide), EC 1.2.4.2
   2-Oxoglutarate + H+ + Lipoamide ⇌ CO2 + S Succinyldihydrolipoamide  (cytosol)

Genes: WP_036338555.1, WP_036345734.1, WP_036345994.1, WP_036343158.1, WP_036344719.1